Carbon fixation in photosynthetic organisms - Flammeovirga pectinis
KEGG pathway fll00710
Organism: Flammeovirga pectinis (Prokaryotes > Bacteria > Bacteroidota > Flammeovirga)
Derived from the reference map by orthology, which does not show that the pathway is active here.
Only part of this genome's gene assignments is listed here.
Class: Metabolism > Energy metabolism

Reactions:
  3-Phospho-D-glyceroyl phosphate => D-Glyceraldehyde 3-phosphate. D-Glyceraldehyde 3-phosphate + Orthophosphate + NAD+ <=> 3-Phospho-D-glyceroyl phosphate + NADH + H+ (R01061, EC 1.2.1.12). Catalysed by glyceraldehyde 3-phosphate dehydrogenase (phosphorylating): gap (EI427_08525).
  D-Glyceraldehyde 3-phosphate <=> Glycerone phosphate (R01015, EC 5.3.1.1). Catalysed by triosephosphate isomerase (TIM): EI427_19595.
  D-Fructose 6-phosphate + D-Glyceraldehyde 3-phosphate <=> D-Erythrose 4-phosphate + D-Xylulose 5-phosphate (R01067, EC 2.2.1.1). Catalysed by transketolase: EI427_04270.
  D-Erythrose 4-phosphate + D-Fructose 6-phosphate => Sedoheptulose 7-phosphate + D-Glyceraldehyde 3-phosphate. Sedoheptulose 7-phosphate + D-Glyceraldehyde 3-phosphate <=> D-Erythrose 4-phosphate + D-Fructose 6-phosphate (R08575, EC 2.2.1.2). Catalysed by transaldolase: EI427_01895.
  Sedoheptulose 7-phosphate + D-Glyceraldehyde 3-phosphate <=> D-Ribose 5-phosphate + D-Xylulose 5-phosphate (R01641, EC 2.2.1.1). Catalysed by transketolase: EI427_04270.
  D-Ribose 5-phosphate <=> D-Ribulose 5-phosphate (R01056, EC 5.3.1.6). Catalysed by ribose 5-phosphate isomerase B: rpiB (EI427_14320).
  Oxaloacetate => Phosphoenolpyruvate. ATP + Oxaloacetate <=> ADP + Phosphoenolpyruvate + CO2 (R00341, EC 4.1.1.49). Catalysed by phosphoenolpyruvate carboxykinase (ATP): pckA (EI427_03210).
  (S)-Malate <=> Pyruvate + CO2. (S)-Malate + NADP+ <=> Pyruvate + CO2 + NADPH + H+ (R00216, EC 1.1.1.40). Catalysed by malate dehydrogenase (oxaloacetate-decarboxylating)(NADP+): EI427_04120.
